# Glyoxylate and dicarboxylate metabolism - Streptococcus lutetiensis
KEGG pathway slu00630
Organism: Streptococcus lutetiensis (Prokaryotes > Bacteria > Bacilli > Streptococcus)
The steps and any description are KEGG's general ones. This genome's genes are matched to them by orthology.
Class: Metabolism > Carbohydrate metabolism

Reactions:
* 2-Phosphoglycolate => Glycolate. 2-Phosphoglycolate + H2O <=> Glycolate + Orthophosphate (R01334, EC 3.1.3.18). Catalysed by phosphoglycolate phosphatase: KE3_2004.
* Glycine => Ammonia. Glycine + Tetrahydrofolate + NAD+ <=> 5,10-Methylenetetrahydrofolate + Ammonia + CO2 + NADH + H+ (R01221, EC 1.4.1.27). Catalysed by dihydrolipoyl dehydrogenase: KE3_0913.
* Acetyl-CoA + Oxaloacetate <=> Citrate. Citrate + CoA <=> Acetyl-CoA + H2O + Oxaloacetate (R00351, EC 2.3.3.5). Catalysed by 2-methylcitrate synthase: KE3_0654.
* Citrate <=> cis-Aconitate. Citrate <=> cis-Aconitate + H2O (R01325, EC 4.2.1.3). Catalysed by aconitate hydratase A / 2-methylisocitrate dehydratase: KE3_0653.
* cis-Aconitate <=> Isocitrate. Isocitrate <=> cis-Aconitate + H2O (R01900, EC 4.2.1.3). Catalysed by aconitate hydratase A / 2-methylisocitrate dehydratase: KE3_0653.
* L-Glutamate => L-Glutamine. ATP + L-Glutamate + Ammonia <=> ADP + Orthophosphate + L-Glutamine (R00253, EC 6.3.1.2). Catalysed by glutamine synthetase: KE3_1820.
* D-Glycerate => 2-Phospho-D-glycerate. D-Glycerate + ATP <=> 2-Phospho-D-glycerate + ADP (R08572, EC 2.7.1.165). Catalysed by glycerate 2-kinase: KE3_1350.

Compounds on the reference map, across all species:
Oxygen; CO2; Ammonia; Pyruvate; Acetyl-CoA; L-Glutamate; 2-Oxoglutarate; Hydrogen peroxide; Acetate; Oxaloacetate; Glycine; Succinate; Glyoxylate; L-Aspartate; Formate; L-Glutamine; L-Serine; Succinyl-CoA; Propanoyl-CoA; Glycerone phosphate; Butanoyl-CoA; (S)-Malate; Citrate; Glycolate; Hydroxypyruvate; 3-Phospho-D-glycerate; Oxalate; D-Glycerate; Glycolaldehyde; Isocitrate; Oxalyl-CoA; Acetoacetyl-CoA; cis-Aconitate; meso-Tartaric acid; 2-Phospho-D-glycerate; (S)-Methylmalonyl-CoA; Formyl-CoA; Crotonoyl-CoA; Pentanoyl-CoA; (R,R)-Tartaric acid; Dihydroxyfumarate; 2-Phosphoglycolate; 4-Hydroxy-2-oxoglutarate; 2-Hydroxy-3-oxopropanoate; D-Ribulose 1,5-bisphosphate; (R)-Methylmalonyl-CoA; Ethylene glycol; Mesaconate; 3-Ethylmalate; 3-Oxalomalate; 3-Propylmalate; Formyl phosphate; 2-Hydroxy-3-oxoadipate; 2-Hydroxy-3-oxosuccinate; trans-2,3-Epoxysuccinate; (R)-3-Hydroxybutanoyl-CoA; L-threo-3-Methylaspartate; L-Malyl-CoA; Iminoaspartate; L-erythro-3-Methylmalyl-CoA; 2-Methylfumaryl-CoA; N-Formylderivatives; (2S)-Ethylmalonyl-CoA; (2S)-Methylsuccinyl-CoA; D-erythro-3-Hydroxyaspartate; (2R)-Ethylmalonyl-CoA; D-Ribulose 1-phosphate

Related pathways:
* Glycolysis / Gluconeogenesis; Citrate cycle (TCA cycle); Pentose phosphate pathway; Ascorbate and aldarate metabolism; Purine metabolism; Alanine, aspartate and glutamate metabolism; Glycine, serine and threonine metabolism; Cysteine and methionine metabolism; Pyruvate metabolism; Carbon fixation by Calvin cycle; Vitamin B6 metabolism; Nitrogen metabolism
